KSRP (KHSRP) binds and destabilizes mRNA

Organism: Canis familiaris
Source: Reactome R-CFA-450604; GO: regulation of mRNA stability (GO:0043488)

Inferred computationally, by protein orthology, from the curated human pathway; names of forms and residue numbers follow that pathway's proteins.

References, PMID: 16391004, 12704645, 12440953

Part of: Regulation of mRNA stability by proteins that bind AU-rich elements

Steps, following the curated links (steps without a link are placed after those that make their inputs):

1. KSRP binds AU-rich element in 3' UTR of mRNA
Inputs: mRNA Transcript Targeted by KSRP + KHSRP
Outputs: KSRP:mRNA Complex
Location: cytosol
Where:
  KSRP:mRNA Complex = complex of mRNA Transcript Targeted by KSRP, KHSRP
References, PMID: 15514971, 18684992, 19854161, 19141871, 17437629
Next: step 2

2. KSRP recruits RNA degradation activities
Inputs: PARN + Exosome Complex + KSRP:mRNA Complex + DCP2
Outputs: KSRP:mRNA Degradation Complex
Location: cytosol
Where:
  Exosome Complex = complex of EXOSC2, DIS3, EXOSC1, Exosome Ring Hexamer, EXOSC3
  Exosome Ring Hexamer = complex of EXOSC5, EXOSC9, EXOSC6, EXOSC7, EXOSC4, EXOSC8(1-276)
  KSRP:mRNA Degradation Complex = complex of PARN, Exosome Complex, KSRP:mRNA Complex, DCP2
References, PMID: 11719186, 16648466, 15175153

3. p-S193-KSRP binds 14-3-3zeta in the nucleus
Inputs: YWHAZ [nucleoplasm] + phospho-KHSRP [cytosol]
Outputs: Phosphorylated KSRP (Ser193):14-3-3zeta Complex [nucleoplasm]
Where:
  phospho-KHSRP: with O-phospho-L-serine at 193
  Phosphorylated KSRP (Ser193):14-3-3zeta Complex = complex of phospho-KHSRP, YWHAZ
References, PMID: 19198587

Participating genes (14): DCP2, DIS3, EXOSC1, EXOSC2, EXOSC3, EXOSC4, EXOSC5, EXOSC6, EXOSC7, EXOSC8, EXOSC9, KHSRP, PARN, YWHAZ